# Nitrotoluene degradation - Pirellula sp. SH-Sr6A
KEGG pathway pir00633
Organism: Pirellula sp. SH-Sr6A (Prokaryotes > Bacteria > Planctomycetota > Pirellula)
Genes are placed on KEGG's reference pathway by orthology. The organism may not use every step.
Class: Metabolism > Xenobiotics biodegradation and metabolism

Reactions
  Trinitrotoluene => 4-Hydroxylamino-2,6-dinitrotoluene. Trinitrotoluene + 2 NADPH + 2 H+ <=> 4-Hydroxylamino-2,6-dinitrotoluene + 2 NADP+ + H2O (R08014, EC 1.-.-.-). Catalysed by N-ethylmaleimide reductase: nemA (VN12_05370).
  Trinitrotoluene => 4-Hydroxylamino-2,6-dinitrotoluene. Trinitrotoluene + 2 NADH + 2 H+ <=> 4-Hydroxylamino-2,6-dinitrotoluene + 2 NAD+ + H2O (R08017, EC 1.-.-.-). Catalysed by N-ethylmaleimide reductase: nemA.
  Trinitrotoluene => 2-Hydroxylamino-4,6-dinitrotoluene. Trinitrotoluene + 2 NADH + 2 H+ <=> 2-Hydroxylamino-4,6-dinitrotoluene + 2 NAD+ + H2O (R08042, EC 1.-.-.-). Catalysed by N-ethylmaleimide reductase: nemA.
